Hydrogen sulfide biosynthesis in Streptomyces thermolilacinus SPC6

Class: Sulfur metabolism. Proteins placed by automatic annotation (unreviewed entries).

Sub-pathway: sulfite from sulfate
Step 1 of 3: sulfate adenylyltransferase (EC 2.7.7.4). Genes: cysD (J116_004345, A0A1D3DN98)
  sulfate + ATP + H(+) = adenosine 5'-phosphosulfate + diphosphate [RHEA:18133]
Step 2 of 3: adenylyl-sulfate kinase (EC 2.7.1.25). Genes: cysC (J116_004340, A0A1D3DNA3)
  adenosine 5'-phosphosulfate + ATP = 3'-phosphoadenylyl sulfate + ADP + H(+) [RHEA:24152]
